GM2A: predicted functional interactions
Reactome functional interaction network. Organism: Homo sapiens.

- GM2A has a predicted functional interaction (classifier score) with AGPAT1 (0.89).